Organism: Devosia aurantiaca. Proteins placed by automatic annotation (unreviewed entries).

Sub-pathway: UMP from uracil
Step 1 of 1: uracil phosphoribosyltransferase (EC 2.4.2.9). Genes: upp (G5575_05770, A0A6M1SBV5)
  UMP + diphosphate = 5-phospho-alpha-D-ribose 1-diphosphate + uracil [RHEA:13017]

Pathway: UMP biosynthesis via salvage pathway (pyrimidine metabolism) in Devosia aurantiaca.
